Heme O biosynthesis in Zobellia galactanivorans

Class: Porphyrin-containing compound metabolism. Proteins placed by automatic annotation (unreviewed entries).

Sub-pathway: heme O from protoheme
Step 1 of 1: heme o synthase (EC 2.5.1.141). Genes: ctaB (zobellia_2381, G0L5U6)
  heme b + (2E,6E)-farnesyl diphosphate + H2O = Fe(II)-heme o + diphosphate [RHEA:28070]
